Benzoate degradation - Macrococcus epidermidis
KEGG pathway mepi00362
Organism: Macrococcus epidermidis (Prokaryotes > Bacteria > Bacilli > Macrococcus)
Projected from a reference pathway through KEGG orthologs, so not all of it need apply to this organism.
Only part of this genome's gene assignments is listed here.
Class: Metabolism > Xenobiotics biodegradation and metabolism

Reactions:
* Catechol => 2-Hydroxymuconate semialdehyde. Catechol + Oxygen <=> 2-Hydroxymuconate semialdehyde (R00816, EC 1.13.11.2). Catalysed by catechol 2,3-dioxygenase: KFV12_11430.
* 2-Hydroxymuconate <=> gamma-Oxalocrotonate (R03966, EC 5.3.2.6). Catalysed by 4-oxalocrotonate tautomerase: KFV12_06680.
* (S)-3-Hydroxybutanoyl-CoA => Acetoacetyl-CoA. (S)-3-Hydroxybutanoyl-CoA + NADP+ <=> Acetoacetyl-CoA + NADPH + H+ (R01976, EC 1.1.1.157). Catalysed by 3-hydroxybutyryl-CoA dehydrogenase: KFV12_12235.
* 3-Sulfocatechol => 2-Hydroxymuconate. 3-Sulfocatechol + Oxygen + H2O <=> 2-Hydroxymuconate + Sulfite (R07795, EC 1.13.11.2). Catalysed by catechol 2,3-dioxygenase: KFV12_11430.
